One carbon pool by folate in Sphingomonas sp. MM-1
Subsystem of Path2Models BMID000000142164, a genome-scale metabolic model of Sphingomonas sp. MM-1. It holds 26 reactions and 15 genes.
The model assigns no subsystems; reactions are grouped by the KEGG pathway of their KEGG reaction, so a group may be only a fragment of its pathway. Arrows are two-way because the pipeline did not curate directions.

1. 5,10-Methylenetetrahydrofolate:dUMP C-methyltransferase, EC 2.1.1.45
   (6R)-5,10-methylenetetrahydrofolate + dUMP <-> dTMP + dihydrofolate(2-)  (intracellular)
   Genes: G432_09825

2. 5,6,7,8-tetrahydrofolate:NAD+ oxidoreductase, EC 1.5.1.3
   H(+) + NADH(2-) + dihydrofolate(2-) <-> (6S)-5,6,7,8-tetrahydrofolate + NAD(+)  (intracellular)
   Genes: G432_09820

3. dihydrofolate:NAD+ oxidoreductase, EC 1.5.1.3
   H(+) + NADH(2-) + folate <-> dihydrofolate(2-) + NAD(+)  (intracellular)
   Genes: G432_09820

4. 5,6,7,8-tetrahydrofolate:NADP+ oxidoreductase, EC 1.5.1.3
   H(+) + dihydrofolate(2-) + NADPH <-> NADP(+) + (6S)-5,6,7,8-tetrahydrofolate  (intracellular)
   Genes: G432_09820

5. dihydrofolate:NADP+ oxidoreductase, EC 1.5.1.3
   H(+) + NADPH + folate <-> dihydrofolate(2-) + NADP(+)  (intracellular)
   Genes: G432_09820

6. 5-methyltetrahydrofolate:NADP+ oxidoreductase, EC 1.5.1.20, 1.7.99.5
   H(+) + (6R)-5,10-methylenetetrahydrofolate + NADPH <-> 5-methyltetrahydrofolate(2-) + NADP(+)  (intracellular)
   Genes: G432_16550

7. 5-Methyltetrahydrofolate:L-homocysteine S-methyltransferase, EC 2.1.1.13, 2.1.1.14
   L-methionine zwitterion + (6S)-5,6,7,8-tetrahydrofolate <-> homocysteine zwitterion + 5-methyltetrahydrofolate(2-)  (intracellular)
   Genes: G432_16555 or G432_16560

8. 5-methyltetrahydrofolate:NAD+ oxidoreductase, EC 1.5.1.20
   H(+) + NADH(2-) + (6R)-5,10-methylenetetrahydrofolate <-> 5-methyltetrahydrofolate(2-) + NAD(+)  (intracellular)
   Genes: G432_16550

9. 5-methyltetrahydrofolate:ferredoxin oxidoreductase, EC 1.5.7.1
   2 H(+) + 2 reduced ferredoxin + (6R)-5,10-methylenetetrahydrofolate <-> 2 oxidized ferredoxin + 5-methyltetrahydrofolate(2-)  (intracellular)
   Genes: G432_16550

10. 5,6,7,8-tetrahydrofolate:NAD+ oxidoreductase, EC 1.5.1.3
   2 H(+) + 2 NADH(2-) + folate <-> (6S)-5,6,7,8-tetrahydrofolate + 2 NAD(+)  (intracellular)
   Genes: G432_09820

11. 5,10-methylenetetrahydrofolate:NAD+ oxidoreductase, EC 1.5.1.15, 1.5.1.5
   (6R)-5,10-methylenetetrahydrofolate + NAD(+) <-> NADH(2-) + (6R)-5,10-methenyltetrahydrofolate  (intracellular)
   Genes: G432_08255

12. R04326, EC 2.1.2.2
   H2O + N(1)-(5-phospho-D-ribosyl)glycinamide(1-) + (6R)-5,10-methenyltetrahydrofolate <-> 2 H(+) + N(2)-formyl-N(1)-(5-phospho-D-ribosyl)glycinamide(2-) + (6S)-5,6,7,8-tetrahydrofolate  (intracellular)
   Genes: G432_11575 or G432_17960

13. 10-Formyltetrahydrofolate:5'-phosphoribosylglycinamide formyltransferase, EC 2.1.2.2
   H(+) + N(2)-formyl-N(1)-(5-phospho-D-ribosyl)glycinamide(2-) + (6S)-5,6,7,8-tetrahydrofolate <-> 10-formyltetrahydrofolate(2-) + N(1)-(5-phospho-D-ribosyl)glycinamide(1-)  (intracellular)
   Genes: G432_11575 or G432_17960 or G432_07570

14. 10-Formyltetrahydrofolate:5'-phosphoribosyl-5-amino-4-imidazolecarboxamide formyltransferase, EC 2.1.2.3
   10-formyltetrahydrofolate(2-) + 5-amino-1-(5-phospho-D-ribosyl)imidazole-4-carboxamide(2-) <-> 5-formamido-1-(5-phospho-D-ribosyl)imidazole-4-carboxamide(2-) + (6S)-5,6,7,8-tetrahydrofolate  (intracellular)
   Genes: G432_07570 or G432_11575 or G432_17960

15. 5,10-Methylenetetrahydrofolate:glycine hydroxymethyltransferase, EC 2.1.2.1
   (6R)-5,10-methylenetetrahydrofolate + H2O + glycine <-> L-serine + (6S)-5,6,7,8-tetrahydrofolate  (intracellular)
   Genes: G432_04090 or G432_01365

16. S-aminomethyldihydrolipoylprotein:(6S)-tetrahydrofolate aminomethyltransferase (ammonia-forming), EC 2.1.2.10
   NH4(+) + dihydrolipoylprotein + (6R)-5,10-methylenetetrahydrofolate <-> (6S)-5,6,7,8-tetrahydrofolate + S(8)-aminomethyldihydrolipoylprotein  (intracellular)
   Genes: G432_01365 or G432_04090

17. 10-Formyltetrahydrofolate amidohydrolase, EC 3.5.1.10
   H2O + 10-formyltetrahydrofolate(2-) <-> H(+) + formate + (6S)-5,6,7,8-tetrahydrofolate  (intracellular)
   Genes: G432_06335

18. Formate:tetrahydrofolate ligase (ADP-forming), EC 3.5.4.9, 6.3.4.3
   ATP + formate + (6S)-5,6,7,8-tetrahydrofolate <-> 10-formyltetrahydrofolate(2-) + ADP + phosphate  (intracellular)
   Genes: G432_07570 or G432_11575 or G432_17960

19. 5,10-Methenyltetrahydrofolate 5-hydrolase (decyclizing), EC 3.5.4.9, 6.3.4.3
   H2O + (6R)-5,10-methenyltetrahydrofolate <-> H(+) + 10-formyltetrahydrofolate(2-)  (intracellular)
   Genes: G432_08255

20. 10-Formyltetrahydrofolate:L-methionyl-tRNA N-formyltransferase, EC 2.1.2.9
   (6S)-5,6,7,8-tetrahydrofolate + N-formylmethionyl-tRNA(fMet) <-> 10-formyltetrahydrofolate(2-) + Met-tRNA(Met)  (intracellular)
   Genes: G432_02995

21. 5,6,7,8-tetrahydrofolate:NADP+ oxidoreductase, EC 1.5.1.3
   2 H(+) + 2 NADPH + folate <-> 2 NADP(+) + (6S)-5,6,7,8-tetrahydrofolate  (intracellular)
   Genes: G432_09820

22. 5,10-methylenetetrahydrofolate:NADP+ oxidoreductase, EC 1.5.1.5
   (6R)-5,10-methylenetetrahydrofolate + NADP(+) <-> (6R)-5,10-methenyltetrahydrofolate + NADPH  (intracellular)
   Genes: G432_08255

23. 5-Formyltetrahydrofolate cyclo-ligase (ADP-forming), EC 6.3.3.2
   H(+) + ATP + 5-Formyltetrahydrofolate <-> H(+) + (6R)-5,10-methenyltetrahydrofolate + ADP + phosphate  (intracellular)
   Genes: G432_17790

24. S-Aminomethyldihydrolipoylprotein:(6S)-tetrahydrofolate aminomethyltransferase (ammonia-forming), EC 2.1.2.10
   H2O + (6R)-5,10-methenyltetrahydrofolate <-> H(+) + 5-Formyltetrahydrofolate  (intracellular)
   Genes: G432_01365

25. 5-Formiminotetrahydrofolate:L-glutamate N-formiminotransferase, EC 2.1.2.5, 4.3.1.4
   L-glutamate + 5-formimidoyltetrahydrofolate(2-) <-> N-formimidoyl-L-glutamate(1-) + (6S)-5,6,7,8-tetrahydrofolate  (intracellular)
   Genes: G432_01680

26. 5,10-Methylenetetrahydrofolate:D-alanine 2-hydroxymethyltransferase, EC 2.1.2.7
   D-alanine zwitterion + (6R)-5,10-methylenetetrahydrofolate + H2O <-> 2-methylserine zwitterion + (6S)-5,6,7,8-tetrahydrofolate  (intracellular)
   Genes: G432_01365 or G432_04090

Genes: G432_11575, G432_17960, G432_07570, G432_09825, G432_04090, G432_01365, G432_16555, G432_16560, G432_06335, G432_09820, G432_16550, G432_08255, G432_17790, G432_02995, G432_01680